Organism: Rubrobacter xylanophilus. Proteins placed by automatic annotation (unreviewed entries).

Sub-pathway: (S)-dihydroorotate from bicarbonate
Step 1 of 3: carbamoyl-phosphate synthase (glutamine-hydrolyzing) (EC 6.3.5.5); glutaminase (EC 3.5.1.2). Genes: carA (RxyAA322_07900, A0A510HG52)
  hydrogencarbonate + L-glutamine + 2 ATP + H2O = carbamoyl phosphate + L-glutamate + 2 ADP + phosphate + 2 H(+) [RHEA:18633]
  L-glutamine + H2O = L-glutamate + NH4(+) [RHEA:15889]
Step 1 of 3: carbamoyl-phosphate synthase (glutamine-hydrolyzing) (EC 6.3.5.5); carbamoyl-phosphate synthase (ammonia) (EC 6.3.4.16). Genes: carB (RxyAA322_07890, A0A510HI48)
  hydrogencarbonate + L-glutamine + 2 ATP + H2O = carbamoyl phosphate + L-glutamate + 2 ADP + phosphate + 2 H(+) [RHEA:18633]
  hydrogencarbonate + NH4(+) + 2 ATP = carbamoyl phosphate + 2 ADP + phosphate + 2 H(+) [RHEA:18029]
Step 2 of 3: aspartate carbamoyltransferase (EC 2.1.3.2). Genes: pyrB (RxyAA322_07920, A0A510HG72)
  carbamoyl phosphate + L-aspartate = N-carbamoyl-L-aspartate + phosphate + H(+) [RHEA:20013]
Step 3 of 3: dihydroorotase (EC 3.5.2.3). Genes: pyrC (RxyAA322_07910, A0A510HKQ0)
  (S)-dihydroorotate + H2O = N-carbamoyl-L-aspartate + H(+) [RHEA:24296]

Sub-pathway: UMP from orotate
Step 1 of 2: orotate phosphoribosyltransferase (EC 2.4.2.10). Genes: pyrE (RxyAA322_15130, A0A510HI61)
  orotidine 5'-phosphate + diphosphate = orotate + 5-phospho-alpha-D-ribose 1-diphosphate [RHEA:10380]
Step 2 of 2: orotidine-5'-phosphate decarboxylase (EC 4.1.1.23). Genes: pyrF (RxyAA322_15110, A0A510HMK3)
  orotidine 5'-phosphate + H(+) = UMP + CO2 [RHEA:11596]

Not placed at a step:
Member. Genes: pyrD (RxyAA322_07870, A0A510HK05)
  (S)-dihydroorotate + A = orotate + AH2 [RHEA:18073]
Other members. Genes: RxyAA322_19930 (A0A510HJF7)

Pathway: UMP biosynthesis via de novo pathway (pyrimidine metabolism) in Rubrobacter xylanophilus.
